# Pyrimidine metabolism - Phytohabitans flavus
KEGG pathway pfla00240
Organism: Phytohabitans flavus (Prokaryotes > Bacteria > Actinomycetota > Phytohabitans)
The steps and any description are KEGG's general ones. This genome's genes are matched to them by orthology.
Class: Metabolism > Nucleotide metabolism

Pyrimidine deoxyribonucleotide biosynthesis, UDP => dTTP (module M00938, complete in this genome)
1) UDP => dUDP. dUDP + Thioredoxin disulfide + H2O <=> Thioredoxin + UDP (R02018, EC 1.17.4.1). Catalysed by ribonucleoside-diphosphate reductase alpha chain: Pflav_028720, nrdA (Pflav_088280); ribonucleoside-diphosphate reductase beta chain: nrdB (Pflav_028730).
2) dUDP <=> dUTP. ATP + dUDP <=> ADP + dUTP (R02331, EC 2.7.4.6). Catalysed by nucleoside-diphosphate kinase: ndk (Pflav_058160).
3) dUTP => dUMP. dUTP + H2O <=> dUMP + Diphosphate (R02100, EC 3.6.1.23). Catalysed by dUTP diphosphatase: dut (Pflav_088690).
4) dUMP => dTMP. 5,10-Methylenetetrahydrofolate + dUMP + NADPH + H+ <=> Tetrahydrofolate + dTMP + NADP+ (R06613, EC 2.1.1.148). Catalysed by thymidylate synthase (FAD): thyX (Pflav_087440).
5) dTMP => dTDP. ATP + dTMP <=> ADP + dTDP (R02094, EC 2.7.4.9). Catalysed by dTMP kinase: tmk_1 (Pflav_075160), tmk_2 (Pflav_083090).
6) dTDP <=> dTTP. ATP + dTDP <=> ADP + dTTP (R02093, EC 2.7.4.6). Catalysed by nucleoside-diphosphate kinase: ndk.

Pyrimidine ribonucleotide biosynthesis, UMP => UDP/UTP,CDP/CTP (module M00052, complete in this genome)
1) UMP <=> UDP. ATP + UMP <=> ADP + UDP (R00158, EC 2.7.4.22). Catalysed by uridylate kinase: Pflav_086440, Pflav_086450.
2) UDP <=> UTP. ATP + UDP <=> ADP + UTP (R00156, EC 2.7.4.6). Catalysed by nucleoside-diphosphate kinase: ndk.
3) UTP => CTP. ATP + UTP + Ammonia <=> ADP + Orthophosphate + CTP (R00571, EC 6.3.4.2). Catalysed by CTP synthase: pyrG (Pflav_008420). Alternatively: ATP + UTP + L-Glutamine + H2O <=> ADP + Orthophosphate + CTP + L-Glutamate (R00573, EC 6.3.4.2). Catalysed by CTP synthase: pyrG.
4) CTP <=> CDP. ATP + CDP <=> ADP + CTP (R00570, EC 2.7.4.6). Catalysed by nucleoside-diphosphate kinase: ndk.

Deoxyribonucleotide biosynthesis, ADP/GDP/CDP/UDP => dATP/dGTP/dCTP/dUTP (module M00053, complete in this genome)
1) ADP => dADP. dADP + Thioredoxin disulfide + H2O <=> Thioredoxin + ADP (R02017, EC 1.17.4.1). Catalysed by ribonucleoside-diphosphate reductase alpha chain: Pflav_028720, nrdA; ribonucleoside-diphosphate reductase beta chain: nrdB.
2) dADP => dATP. ATP + dADP <=> ADP + dATP (R01137, EC 2.7.4.6). Catalysed by nucleoside-diphosphate kinase: ndk.
3) New starting compound: GDP => dGDP. dGDP + Thioredoxin disulfide + H2O <=> GDP + Thioredoxin (R02019, EC 1.17.4.1). Catalysed by ribonucleoside-diphosphate reductase alpha chain: Pflav_028720, nrdA; ribonucleoside-diphosphate reductase beta chain: nrdB.
4) dGDP => dGTP. ATP + dGDP <=> ADP + dGTP (R01857, EC 2.7.4.6). Catalysed by nucleoside-diphosphate kinase: ndk.
5) New starting compound: CDP => dCDP. dCDP + Thioredoxin disulfide + H2O <=> Thioredoxin + CDP (R02024, EC 1.17.4.1). Catalysed by ribonucleoside-diphosphate reductase alpha chain: Pflav_028720, nrdA; ribonucleoside-diphosphate reductase beta chain: nrdB.
6) dCDP <=> dCTP. ATP + dCDP <=> ADP + dCTP (R02326, EC 2.7.4.6). Catalysed by nucleoside-diphosphate kinase: ndk.
7) New starting compound: UDP => dUDP. Reaction R02018 (Pflav_028720, nrdA, nrdB), as in step 1 of module M00938.
8) dUDP <=> dUTP. Reaction R02331 (ndk), as in step 2 of module M00938.

De novo pyrimidine biosynthesis, glutamine (+ PRPP) => UMP (module M00051, partly present)
1) L-Glutamine => Carbamoyl phosphate. 2 ATP + L-Glutamine + HCO3- + H2O <=> 2 ADP + Orthophosphate + L-Glutamate + Carbamoyl phosphate (R00575, EC 6.3.5.5). Catalysed by carbamoyl-phosphate synthase large subunit: carB (Pflav_006890); carbamoyl-phosphate synthase small subunit: Pflav_006870.
2) Carbamoyl phosphate => N-Carbamoyl-L-aspartate. Reaction R01397. No gene is listed for this step.
3) N-Carbamoyl-L-aspartate <=> (S)-Dihydroorotate. (S)-Dihydroorotate + H2O <=> N-Carbamoyl-L-aspartate (R01993, EC 3.5.2.3). Catalysed by dihydroorotase: pyrC (Pflav_006860), Pflav_021260, Pflav_030670, Pflav_034480.
4) (S)-Dihydroorotate <=> Orotate. (S)-Dihydroorotate + Quinone <=> Orotate + Hydroquinone (R01868, EC 1.3.5.2). Catalysed by dihydroorotate dehydrogenase: pyrD (Pflav_006910).
5) Orotate + 5-Phospho-alpha-D-ribose 1-diphosphate <=> Orotidine 5'-phosphate. Orotidine 5'-phosphate + Diphosphate <=> Orotate + 5-Phospho-alpha-D-ribose 1-diphosphate (R01870, EC 2.4.2.10). Catalysed by orotate phosphoribosyltransferase: pyrE (Pflav_068870).
6) Orotidine 5'-phosphate => UMP. Orotidine 5'-phosphate <=> UMP + CO2 (R00965, EC 4.1.1.23). Catalysed by orotidine-5'-phosphate decarboxylase: pyrF (Pflav_006940).

Pyrimidine degradation, uracil => beta-alanine, thymine => 3-aminoisobutanoate (module M00046, partly present)
1) Uracil <=> 5,6-Dihydrouracil. Reaction R00978 or R00977. No gene is listed for this step.
2) 5,6-Dihydrouracil <=> 3-Ureidopropionate. 5,6-Dihydrouracil + H2O <=> 3-Ureidopropionate (R02269, EC 3.5.2.2). Catalysed by dihydropyrimidinase: hydA (Pflav_018640).
3) 3-Ureidopropionate => beta-Alanine. 3-Ureidopropionate + H2O <=> beta-Alanine + CO2 + Ammonia (R00905, EC 3.5.1.6). Catalysed by beta-ureidopropionase: Pflav_018630; beta-ureidopropionase / N-carbamoyl-L-amino-acid hydrolase: Pflav_060570.
4) New starting compound: Thymine <=> (R)-5,6-Dihydrothymine. Reaction R01415 or R11026. No gene is listed for this step.
5) (R)-5,6-Dihydrothymine <=> (R)-3-Ureidoisobutyrate. (R)-5,6-Dihydrothymine + H2O <=> (R)-3-Ureidoisobutyrate (R03055, EC 3.5.2.2). Catalysed by dihydropyrimidinase: hydA.
6) (R)-3-Ureidoisobutyrate => (R)-3-Amino-2-methylpropanoate. (R)-3-Ureidoisobutyrate + H2O <=> (R)-3-Amino-2-methylpropanoate + CO2 + Ammonia (R04666, EC 3.5.1.6). Catalysed by beta-ureidopropionase: Pflav_018630; beta-ureidopropionase / N-carbamoyl-L-amino-acid hydrolase: Pflav_060570.

Further reactions
(Z)-3-Ureidoacrylate peracid => (Z)-3-Peroxyaminoacrylate. (Z)-3-Ureidoacrylate peracid + H2O <=> (Z)-3-Peroxyaminoacrylate + Carbamate (R09947, EC 3.5.1.110). Catalysed by ureidoacrylate peracid hydrolase: Pflav_022470.
Uracil => UMP. UMP + Diphosphate <=> Uracil + 5-Phospho-alpha-D-ribose 1-diphosphate (R00966, EC 2.4.2.9). Catalysed by uracil phosphoribosyltransferase: upp (Pflav_063940); pyrimidine operon attenuation protein / uracil phosphoribosyltransferase: pyrR (Pflav_006840).
UMP => Uridine. UMP + H2O <=> Uridine + Orthophosphate (R00963, EC 3.1.3.5). Catalysed by 5'-nucleotidase: Pflav_018250, Pflav_078980; 5'-nucleotidase: Pflav_049020; 5'/3'-nucleotidase: surE (Pflav_054910).
Uracil <=> Pseudouridine 5'-phosphate. Uracil + D-Ribose 5-phosphate <=> Pseudouridine 5'-phosphate + H2O (R01055, EC 4.2.1.70). Catalysed by pseudouridylate synthase: psuG (Pflav_088570).
Uridine => Uracil. Uridine + H2O <=> Uracil + D-Ribose (R01080, EC 3.2.2.3). Catalysed by inosine/uridine nucleosidase: Pflav_090800.
dUMP => dUDP. ATP + dUMP <=> ADP + dUDP (R02098, EC 2.7.4.9). Catalysed by dTMP kinase: tmk_1, tmk_2.
dUMP => Deoxyuridine. dUMP + H2O <=> Deoxyuridine + Orthophosphate (R02102, EC 3.1.3.5). Catalysed by 5'-nucleotidase: Pflav_018250, Pflav_078980; 5'-nucleotidase: Pflav_049020; 5'/3'-nucleotidase: surE.
Deoxyuridine <=> Uracil. Deoxyuridine + Orthophosphate <=> Uracil + 2-Deoxy-D-ribose 1-phosphate (R02484, EC 2.4.2.4). Catalysed by thymidine phosphorylase: deoA (Pflav_064220).
dTMP => Thymidine. dTMP + H2O <=> Thymidine + Orthophosphate (R01569, EC 3.1.3.5). Catalysed by 5'-nucleotidase: Pflav_018250, Pflav_078980; 5'-nucleotidase: Pflav_049020; 5'/3'-nucleotidase: surE.
Thymidine <=> Thymine + 2-Deoxy-D-ribose 1-phosphate. Thymidine + Orthophosphate <=> Thymine + 2-Deoxy-D-ribose 1-phosphate (R01570, EC 2.4.2.4). Catalysed by thymidine phosphorylase: deoA.
dTTP => dTMP. dTTP + H2O <=> dTMP + Diphosphate (R11323, EC 3.6.1.-). Catalysed by nucleoside triphosphate pyrophosphatase: Pflav_063600.
Ureidoacrylate => Aminoacrylate + Carbamate. Ureidoacrylate + H2O <=> Aminoacrylate + Carbamate (R09980, EC 3.5.1.110). Catalysed by ureidoacrylate peracid hydrolase: Pflav_022470.
UTP => UMP. UTP + H2O <=> UMP + Diphosphate (R00662, EC 3.6.1.-). Catalysed by nucleoside triphosphate pyrophosphatase: Pflav_063600.
CTP => CMP. CTP + H2O <=> CMP + Diphosphate (R00515, EC 3.6.1.-). Catalysed by nucleoside triphosphate pyrophosphatase: Pflav_063600.
CMP => Cytidine. CMP + H2O <=> Cytidine + Orthophosphate (R00511, EC 3.1.3.5). Catalysed by 5'-nucleotidase: Pflav_018250, Pflav_078980; 5'-nucleotidase: Pflav_049020; 5'/3'-nucleotidase: surE.
CMP <=> CDP. ATP + CMP <=> ADP + CDP (R00512, EC 2.7.4.25). Catalysed by CMP/dCMP kinase: cmk (Pflav_008630).
dCMP => Deoxycytidine. dCMP + H2O <=> Deoxycytidine + Orthophosphate (R01664, EC 3.1.3.5). Catalysed by 5'-nucleotidase: Pflav_018250, Pflav_078980; 5'-nucleotidase: Pflav_049020; 5'/3'-nucleotidase: surE.
dCMP <=> dCDP. ATP + dCMP <=> ADP + dCDP (R01665, EC 2.7.4.25). Catalysed by CMP/dCMP kinase: cmk.
2'-Deoxy-5-hydroxymethylcytidine-5'-diphosphate => 2'-Deoxy-5-hydroxymethylcytidine-5'-triphosphate. 2'-Deoxy-5-hydroxymethylcytidine-5'-diphosphate + ATP <=> 2'-Deoxy-5-hydroxymethylcytidine-5'-triphosphate + ADP (R00139, EC 2.7.4.6). Catalysed by nucleoside-diphosphate kinase: ndk.
Deoxycytidine => Deoxyuridine. Deoxycytidine + H2O <=> Deoxyuridine + Ammonia (R02485, EC 3.5.4.5). Catalysed by cytidine deaminase: Pflav_064230.
dCTP => dUTP. dCTP + H2O <=> dUTP + Ammonia (R02325, EC 3.5.4.13). Catalysed by dCTP deaminase: dcd (Pflav_069310).
Cytidine => Uridine. Cytidine + H2O <=> Uridine + Ammonia (R01878, EC 3.5.4.5). Catalysed by cytidine deaminase: Pflav_064230.
3'-UMP => Uridine. 3'-UMP + H2O <=> Uridine + Orthophosphate (R01877, EC 3.1.3.6). Catalysed by 5'/3'-nucleotidase: surE.
3'-CMP => Cytidine. 3'-CMP + H2O <=> Cytidine + Orthophosphate (R02370, EC 3.1.3.6). Catalysed by 5'/3'-nucleotidase: surE.

Compounds on the reference map, across all species
UDP; DNA; RNA; CMP; CTP; L-Glutamine; UTP; Urea; beta-Alanine; UMP; Uracil; CDP; 5-Phospho-alpha-D-ribose 1-diphosphate; Carbamoyl phosphate; Thymine; Thymidine; 3-Oxopropanoate; dCMP; Orotate; Uridine; (S)-Dihydroorotate; dTDP; dTMP; dUMP; Cytosine; Malonate; 5,6-Dihydrouracil; N-Carbamoyl-L-aspartate; dCTP; dTTP; dUTP; Cytidine; Deoxyuridine; 2-Deoxy-D-ribose 1-phosphate; dCDP; Barbiturate; Deoxycytidine; 3',5'-Cyclic CMP; 3-Hydroxypropanoate; Orotidine 5'-phosphate; Pseudouridine 5'-phosphate; (R)-3-Amino-2-methylpropanoate; dUDP; 3'-UMP; Carbamate; Pseudouridine; Methylmalonate; 2',3'-Cyclic CMP; 2',3'-Cyclic UMP; 5-Methylcytosine; 3-Ureidopropionate; 5-Hydroxymethyldeoxycytidylate; 5-Methylbarbiturate; 3'-CMP; P1,P4-Bis(5'-uridyl) tetraphosphate; 2'-Deoxy-5-hydroxymethylcytidine-5'-diphosphate; 2'-Deoxy-5-hydroxymethylcytidine-5'-triphosphate; 3-Oxo-3-ureidopropanoate; (Z)-3-Ureidoacrylate peracid; (Z)-3-Peroxyaminoacrylate; Aminoacrylate; Ureidoacrylate; 3-Oxo-3-ureidoisobutyrate; (R)-5,6-Dihydrothymine; (R)-3-Ureidoisobutyrate; 3',5'-Cyclic UMP

Modules complete in this genome
Pyrimidine ribonucleotide biosynthesis, UMP => UDP/UTP,CDP/CTP (M00052)
Deoxyribonucleotide biosynthesis, ADP/GDP/CDP/UDP => dATP/dGTP/dCTP/dUTP (M00053)
Pyrimidine deoxyribonucleotide biosynthesis, UDP => dTTP (M00938)

Related pathways
Pentose phosphate pathway; Arginine biosynthesis; Alanine, aspartate and glutamate metabolism; Valine, leucine and isoleucine degradation; beta-Alanine metabolism
